RNA biosynthesis > DNA-dependent RNA polymerase (Pol) complexes > Pol III catalytic components
Chlamydomonas reinhardtii, MapMan bin assignment (PLAZA 5.0)

Identifier: 15.1.3
Parent bin: RNA biosynthesis > DNA-dependent RNA polymerase (Pol) complexes
Child terms with annotated genes: RNA biosynthesis > DNA-dependent RNA polymerase (Pol) complexes > Pol III catalytic components > subunit 1 (1); RNA biosynthesis > DNA-dependent RNA polymerase (Pol) complexes > Pol III catalytic components > subunit 2 (1)

RNA biosynthesis > DNA-dependent RNA polymerase (Pol) complexes > Pol III catalytic components > subunit 1 (1):
CHLRE_03g165750v5

RNA biosynthesis > DNA-dependent RNA polymerase (Pol) complexes > Pol III catalytic components > subunit 2 (1):
CHLRE_12g542800v5
